Thiamine metabolism - Streptomyces rapamycinicus
KEGG pathway src00730
Organism: Streptomyces rapamycinicus (Prokaryotes > Bacteria > Actinomycetota > Streptomyces)
Genes are placed on KEGG's reference pathway by orthology. The organism may not use every step.
Class: Metabolism > Metabolism of cofactors and vitamins

[Thiamine biosynthesis, prokaryotes, AIR (+ DXP/glycine) => TMP/TPP (module M00895, partly present)]
1) Sulfur-carrier protein => Adenylyl-[sulfur-carrier protein]. Reaction R07459. No gene is listed for this step.
2) Adenylyl-[sulfur-carrier protein] => Thiocarboxy-[sulfur-carrier protein]. Reaction R07461. No gene is listed for this step.
3) New starting compound: Glycine => Iminoglycine. Glycine + Oxygen <=> Iminoglycine + Hydrogen peroxide (R07463, EC 1.4.3.19). Catalysed by glycine oxidase: M271_35820, M271_40030.
4) 1-Deoxy-D-xylulose 5-phosphate + Iminoglycine + Thiocarboxy-[sulfur-carrier protein] => 2-[(2R,5Z)-2-Carboxy-4-methylthiazol-5(2H)-ylidene]ethyl phosphate. 1-Deoxy-D-xylulose 5-phosphate + Iminoglycine + Thiocarboxy-[sulfur-carrier protein] <=> 2-[(2R,5Z)-2-Carboxy-4-methylthiazol-5(2H)-ylidene]ethyl phosphate + Sulfur-carrier protein + 2 H2O (R10247, EC 2.8.1.10). Catalysed by thiazole synthase: thiG (M271_35810).
5) 2-[(2R,5Z)-2-Carboxy-4-methylthiazol-5(2H)-ylidene]ethyl phosphate => 2-(2-Carboxy-4-methylthiazol-5-yl)ethyl phosphate. Reaction R09977. No gene is listed for this step.
6) New starting compound: Aminoimidazole ribotide => 4-Amino-2-methyl-5-(phosphooxymethyl)pyrimidine. Aminoimidazole ribotide + S-Adenosyl-L-methionine <=> 4-Amino-2-methyl-5-(phosphooxymethyl)pyrimidine + 5'-Deoxyadenosine + L-Methionine + Formate + CO (R03472, EC 4.1.99.17). Catalysed by phosphomethylpyrimidine synthase: M271_25410.
7) 4-Amino-2-methyl-5-(phosphooxymethyl)pyrimidine => 4-Amino-5-hydroxymethyl-2-methylpyrimidine diphosphate. ATP + 4-Amino-2-methyl-5-(phosphooxymethyl)pyrimidine <=> ADP + 4-Amino-5-hydroxymethyl-2-methylpyrimidine diphosphate (R04509, EC 2.7.4.7). Catalysed by hydroxymethylpyrimidine/phosphomethylpyrimidine kinase: M271_15930.
8) 4-Amino-5-hydroxymethyl-2-methylpyrimidine diphosphate + 2-(2-Carboxy-4-methylthiazol-5-yl)ethyl phosphate => Thiamin monophosphate. 4-Amino-5-hydroxymethyl-2-methylpyrimidine diphosphate + 2-(2-Carboxy-4-methylthiazol-5-yl)ethyl phosphate <=> Thiamin monophosphate + Diphosphate + CO2 (R10712, EC 2.5.1.3). Catalysed by thiamine-phosphate pyrophosphorylase: M271_35835.
9) Thiamin monophosphate => Thiamin diphosphate. ATP + Thiamin monophosphate <=> ADP + Thiamin diphosphate (R00617, EC 2.7.4.16). Catalysed by thiamine-monophosphate kinase: M271_15935.

[Thiamine salvage pathway, HMP/HET => TMP (module M00899, partly present)]
1) 5-(2-Hydroxyethyl)-4-methylthiazole => 4-Methyl-5-(2-phosphooxyethyl)thiazole. Reaction R04448. No gene is listed for this step.
2) New starting compound: 4-Amino-5-hydroxymethyl-2-methylpyrimidine => 4-Amino-2-methyl-5-(phosphooxymethyl)pyrimidine. ATP + 4-Amino-5-hydroxymethyl-2-methylpyrimidine <=> ADP + 4-Amino-2-methyl-5-(phosphooxymethyl)pyrimidine (R03471, EC 2.7.1.49). Catalysed by hydroxymethylpyrimidine/phosphomethylpyrimidine kinase: M271_15930.
3) 4-Amino-2-methyl-5-(phosphooxymethyl)pyrimidine => 4-Amino-5-hydroxymethyl-2-methylpyrimidine diphosphate. Reaction R04509 (M271_15930), as in step 7 of module M00895.
4) 4-Amino-5-hydroxymethyl-2-methylpyrimidine diphosphate + 4-Methyl-5-(2-phosphooxyethyl)thiazole => Thiamin monophosphate. 4-Amino-5-hydroxymethyl-2-methylpyrimidine diphosphate + 4-Methyl-5-(2-phosphooxyethyl)thiazole <=> Diphosphate + Thiamin monophosphate (R03223, EC 2.5.1.3). Catalysed by thiamine-phosphate pyrophosphorylase: M271_35835.

[Further reactions]
Thiamin monophosphate => Thiamine. Thiamin monophosphate + H2O <=> Thiamine + Orthophosphate (R02135, EC 3.1.3.100). Catalysed by ribosome biogenesis GTPase / thiamine phosphate phosphatase: M271_13805, M271_17850.
Thiamin diphosphate => Thiamin monophosphate. Thiamin diphosphate + H2O <=> Thiamin monophosphate + Orthophosphate (R00615, EC 3.6.1.-). Catalysed by ribosome biogenesis GTPase / thiamine phosphate phosphatase: M271_13805, M271_17850.
Thiamin diphosphate => Thiamin triphosphate. Thiamin diphosphate + ADP <=> Thiamin triphosphate + AMP (R11319, EC 2.7.4.3). Catalysed by adenylate kinase: M271_12100, M271_21375.
Thiamine => 4-Amino-5-hydroxymethyl-2-methylpyrimidine + 5-(2-Hydroxyethyl)-4-methylthiazole. Thiamine + H2O <=> 4-Amino-5-hydroxymethyl-2-methylpyrimidine + 5-(2-Hydroxyethyl)-4-methylthiazole + H+ (R02133, EC 3.5.99.2). Catalysed by thiaminase (transcriptional activator TenA): M271_01785.
4-Amino-5-aminomethyl-2-methylpyrimidine => 4-Amino-5-hydroxymethyl-2-methylpyrimidine. 4-Amino-5-aminomethyl-2-methylpyrimidine + H2O <=> 4-Amino-5-hydroxymethyl-2-methylpyrimidine + Ammonia (R09993, EC 3.5.99.2). Catalysed by thiaminase (transcriptional activator TenA): M271_01785.
D-Glyceraldehyde 3-phosphate + Pyruvate => 1-Deoxy-D-xylulose 5-phosphate. Pyruvate + D-Glyceraldehyde 3-phosphate <=> 1-Deoxy-D-xylulose 5-phosphate + CO2 (R05636, EC 2.2.1.7). Catalysed by 1-deoxy-D-xylulose-5-phosphate synthase: M271_11145, M271_14360, M271_38025.
[Enzyme]-cysteine + L-Cysteine => [Enzyme]-S-sulfanylcysteine. [Enzyme]-cysteine + L-Cysteine <=> [Enzyme]-S-sulfanylcysteine + L-Alanine (R07460, EC 2.8.1.7). Catalysed by cysteine desulfurase: M271_16325, M271_35580.
